One subsystem of EMBL GEMs Mycobacterium haemophilum DSM 44634 ATCC 29548, a genome-scale metabolic model of Mycobacterium haemophilum DSM 44634 ATCC 29548: 9 reactions and 8 genes.
The model file names no subsystems; reactions are grouped by the subsystem or pathway that their identifiers have in BiGG, VMH, KEGG or MetaCyc, so a group may be only a fragment of its pathway.

- H+ + NADPH + O2 + Palmitoyl-CoA (n-C16:0CoA) → 2 H2O + Hexadecenoyl-CoA (n-C16:1CoA) + NADP+ in the cytosol. Palmitoyl CoA desaturase  n C160CoA   n C161CoA (EC 1.14.19.1), encoded by WP_054880535.1.
- H+ + NADPH + O2 + Stearoyl-CoA (n-C18:0CoA) → 2 H2O + NADP+ + Octadecenoyl-CoA (n-C18:1CoA) in the cytosol. Stearoyl CoA desaturase  n C180CoA   n C181CoA (EC 1.14.19.1), encoded by WP_047315205.1 or WP_047316080.1.
- ATP + 7 CoA + 6 FAD + 6 H2O + 6 NAD+ + Tetradecanoate (n-C14:0) → 7 Acetyl-CoA + AMP + 6 FADH2 + 6 H+ + 6 NADH + Diphosphate in the cytosol. Fatty acid oxidation (tetradecanoate), encoded by WP_047315830.1 and WP_054879377.1 and WP_054879378.1 and WP_054880744.1.
- ATP + 9 CoA + 7 FAD + 8 H2O + 8 NAD+ + Octadecenoate (n-C18:1) → 9 Acetyl-CoA + AMP + 7 FADH2 + 8 H+ + 8 NADH + Diphosphate in the cytosol. FAO10, encoded by WP_047315830.1 and WP_054879377.1 and WP_054879378.1 and WP_054880744.1.
- ATP + 8 CoA + 6 FAD + 7 H2O + Hexadecenoate (n-C16:1) + 7 NAD+ → 8 Acetyl-CoA + AMP + 6 FADH2 + 7 H+ + 7 NADH + Diphosphate in the cytosol. FAO11, encoded by WP_047315830.1 and WP_054879377.1 and WP_054879378.1 and WP_054880744.1.
- ATP + 8 CoA + 7 FAD + 7 H2O + Hexadecanoate (n-C16:0) + 7 NAD+ → 8 Acetyl-CoA + AMP + 7 FADH2 + 7 H+ + 7 NADH + Diphosphate in the cytosol. Fatty acid oxidation (n-C16:0), encoded by WP_047315830.1 and WP_054879377.1 and WP_054879378.1 and WP_054880744.1.
- ATP + 9 CoA + 8 FAD + 8 H2O + 8 NAD+ + Octadecanoate (n-C18:0) → 9 Acetyl-CoA + AMP + 8 FADH2 + 8 H+ + 8 NADH + Diphosphate in the cytosol. Fatty acid oxidation (octadecanoate), encoded by WP_047315830.1 and WP_054879377.1 and WP_054879378.1 and WP_054880744.1.
- 3 H+ + Malonyl-CoA + 2 NADPH + Octadecanoate (n-C18:0) → CO2 + CoA + H2O + 2 NADP+ + Arachidic acid in the cytosol. FAS200, no gene assigned.
- H2O + Phosphatidyl 1D myo inositol → 1,2-Diacyl-sn-glycerol (dihexadecanoyl, n-C16:0) + H+ + 1D-myo-Inositol 1-phosphate in the cytosol. PLCD, encoded by WP_082607485.1.

Genes: WP_054880535.1, WP_047315205.1, WP_047316080.1, WP_047315830.1, WP_054879377.1, WP_054879378.1, WP_054880744.1, WP_082607485.1

Subsystem: Fatty Acid Metabolism